Organism: Nakamurella panacisegetis. Proteins placed by automatic annotation (unreviewed entries).

Sub-pathway: betaine aldehyde from choline (cytochrome c reductase route)
Step 1 of 1: choline dehydrogenase (EC 1.1.99.1). Genes: SAMN04515671_2156 (A0A1H0N1B2)
  choline + A = betaine aldehyde + AH2 [RHEA:17433]

Pathway: betaine biosynthesis via choline pathway (amine and polyamine biosynthesis) in Nakamurella panacisegetis.
